Carbohydrate-active enzymes of one genome, by CAZy family (locus or protein name [GenBank protein]).
Glycoside Hydrolases (GH) in 53 proteins; GlycosylTransferases (GT) in 34 proteins; Polysaccharide Lyases (PL) in 16 proteins; Carbohydrate Esterases (CE) in 7 proteins; Carbohydrate-Binding Modules (CBM) in 12 proteins

GH1 (11): QTI90_12605 (AscB) [WJM79169.1]; QTI90_19380 (AscB) [WJM80411.1]; QTI90_15385 (AscB) [WJM79682.1]; QTI90_00625 [WJM81306.1]; QTI90_16335 [WJM79854.1]; QTI90_05305 [WJM82167.1]; QTI90_05410 [WJM82188.1]; QTI90_21760 [WJM80838.1]; QTI90_14305 [WJM79480.1]; QTI90_02945 [WJM81734.1]; QTI90_06660 [WJM82420.1]
GH2 (1): QTI90_21390 [WJM80773.1]
GH3 (2): QTI90_22975 (NagZ) [WJM81066.1]; QTI90_04275 (BglX) [WJM81980.1]
GH4 (1): QTI90_05670 [WJM82237.1]
GH5+CBM3 (1): QTI90_11995 [WJM79056.1]
GH8 (1): QTI90_18535 (BcsZ) [WJM80260.1]
GH13 (1): QTI90_10055 (TreC) [WJM83454.1]
GH23 (4): QTI90_04215 [WJM81968.1]; QTI90_05495 (MltF) [WJM82203.1]; QTI90_01555 (SltY) [WJM81480.1]; QTI90_02355 (MltC) [WJM81623.1]
GH23+CBM50+CBM50 (1): QTI90_22000 (MltD) [WJM80881.1]
GH24 (3): QTI90_19965 [WJM80514.1]; QTI90_07985 [WJM82672.1]; QTI90_10330 [WJM83106.1]
GH28 (4): QTI90_00170 [WJM81222.1]; QTI90_06315 [WJM82356.1]; QTI90_01840 [WJM81532.1]; QTI90_12335 [WJM79119.1]
GH31 (1): QTI90_14475 [WJM79514.1]
GH32 (1): QTI90_08760 [WJM82816.1]
GH33 (1): QTI90_00915 [WJM81362.1]
GH36 (1): QTI90_10590 [WJM83152.1]
GH42 (1): QTI90_05980 [WJM82296.1]
GH43 (1): QTI90_01040 [WJM81383.1]
GH43+CBM91 (1): QTI90_01300 [WJM81432.1]
GH53 (1): QTI90_05985 [WJM83415.1]
GH53+CBM13 (1): QTI90_02960 [WJM81736.1]
GH73 (1): QTI90_07675 (FlgJ) [WJM82611.1]
GH77 (1): QTI90_17950 (MalQ) [WJM80147.1]
GH102 (1): QTI90_02200 (MltA) [WJM81599.1]
GH103 (1): QTI90_01895 (MltB) [WJM81543.1]
GH105 (2): QTI90_00195 [WJM81227.1]; QTI90_00835 [WJM81347.1]
GH108 (1): QTI90_11005 [WJM83230.1]
GH186 (1): QTI90_07355 [WJM83427.1]
GHnc (4): QTI90_21595 [WJM80808.1]; QTI90_22195 [WJM80919.1]; QTI90_16915 [WJM79961.1]; QTI90_07235 (MltG) [WJM82528.1]
GT2 (6): QTI90_06155 (ArnC) [WJM82329.1]; QTI90_18545 (BcsA) [WJM80262.1]; QTI90_05225 [WJM82151.1]; QTI90_05220 [WJM82150.1]; QTI90_07350 (MdoH) [WJM82550.1]; QTI90_05180 [WJM82142.1]
GT4 (5): QTI90_05230 [WJM82152.1]; QTI90_05210 [WJM82148.1]; QTI90_09375 (WaaB) [WJM82930.1]; QTI90_09335 [WJM82923.1]; QTI90_09385 [WJM82932.1]
GT5 (1): QTI90_18005 (GlgA) [WJM80157.1]
GT8 (2): QTI90_09370 (WaaO) [WJM82929.1]; QTI90_09365 [WJM82928.1]
GT9 (3): QTI90_09390 (RfaQ) [WJM82933.1]; QTI90_09400 (RfaC) [WJM82935.1]; QTI90_09405 (RfaF) [WJM82936.1]
GT19 (1): QTI90_02035 (LpxB) [WJM81567.1]
GT26 (1): QTI90_17855 (WecG) [WJM80134.1]
GT28 (1): QTI90_01150 (MurG) [WJM81403.1]
GT30 (1): QTI90_09345 (WaaA) [WJM82924.1]
GT35 (2): QTI90_17955 (MalP) [WJM80148.1]; QTI90_18000 (GlgP) [WJM83523.1]
GT41 (1): QTI90_07570 [WJM82591.1]
GT51 (3): QTI90_08520 (MtgA) [WJM82771.1]; QTI90_19225 (MrcB) [WJM80384.1]; QTI90_15800 (MrcA) [WJM79757.1]
GT56 (1): QTI90_17845 [WJM80132.1]
GT81 (1): QTI90_07025 [WJM82486.1]
GT83 (1): QTI90_06170 (ArnT) [WJM82332.1]
GT119 (2): QTI90_04530 (MrdB) [WJM82027.1]; QTI90_01155 (FtsW) [WJM81404.1]
GT120 (1): QTI90_17850 (WzyE) [WJM80133.1]
GTnc (1): QTI90_05215 [WJM82149.1]
PL1 (6): QTI90_15955 [WJM79783.1]; QTI90_15940 [WJM79780.1]; QTI90_15950 [WJM79782.1]; QTI90_15945 [WJM79781.1]; QTI90_06310 [WJM82355.1]; QTI90_21435 [WJM80781.1]
PL2 (2): QTI90_06500 [WJM82390.1]; QTI90_13200 [WJM79279.1]
PL3 (2): QTI90_01845 [WJM81533.1]; QTI90_06480 [WJM82386.1]
PL4 (1): QTI90_10845 [WJM83201.1]
PL9 (2): QTI90_16100 [WJM79811.1]; QTI90_03310 [WJM81802.1]
PL22 (1): QTI90_13070 [WJM79255.1]
PL26 (1): QTI90_21855 [WJM80855.1]
PL38 (1): QTI90_08525 [WJM82772.1]
CE4 (1): QTI90_10725 (PuuE) [WJM83178.1]
CE8 (2): QTI90_05535 [WJM82210.1]; QTI90_08965 [WJM82854.1]
CE9 (1): QTI90_04670 (NagA) [WJM83407.1]
CE11 (1): QTI90_01120 (LpxC) [WJM83365.1]
CE12 (1): QTI90_05540 [WJM82211.1]
CE12+CBM109 (1): QTI90_06715 [WJM82426.1]
CBM32 (1): QTI90_10455 [WJM83129.1]
CBM48+GH13 (2): QTI90_18015 (GlgX) [WJM80159.1]; QTI90_18020 (GlgB) [WJM80160.1]
CBM50 (2): QTI90_11335 (MepM) [WJM83294.1]; QTI90_00045 (NlpD) [WJM81200.1]
CBM50+CBM50 (1): QTI90_19905 (AmiB) [WJM80502.1]
CBM63 (1): QTI90_06910 [WJM82464.1]

The entry described above is Pectobacterium brasiliense PCC1.